Organism: Salvia bowleyana
Source: MapMan bin assignment (PLAZA 5.0)

Genes assigned to this bin (1):
- SalBow3G0191

MapMan bin: Nucleotide metabolism > pyrimidines > catabolism > pseudouridine catabolic pathway > pseudouridine kinase (PUKI)
Identifier: 6.2.4.7.1
Parent bin: Nucleotide metabolism > pyrimidines > catabolism > pseudouridine catabolic pathway
